# Protein modification > phosphorylation > protein serine/threonine phosphatase superfamily > PPM/PP2C Mn/Mg-dependent phosphatase families > clade A phosphatase

Organism: Oryza alta
Source: MapMan bin assignment (PLAZA 5.0)

Genes assigned to this bin (14):
GWHGAZTO004194 GWHGAZTO005946 GWHGAZTO023283 GWHGAZTO085186 GWHGAZTO077865 GWHGAZTO035185 GWHGAZTO050818 GWHGAZTO003537 GWHGAZTO097268 GWHGAZTO084867 GWHGAZTO058246 GWHGAZTO036287 GWHGAZTO001718 GWHGAZTO085382

Identifier: 18.4.25.2.1
Parent bin: Protein modification > phosphorylation > protein serine/threonine phosphatase superfamily > PPM/PP2C Mn/Mg-dependent phosphatase families
